Pathway: Hormone signaling - Eurytemora carolleeae
KEGG pathway eaf04081
Organism: Eurytemora carolleeae (Eukaryotes > Animals > other Arthropods > Crustaceans)
Derived from the reference map by orthology, which does not show that the pathway is active here.
Class: Environmental Information Processing > Signaling molecules and interaction

Interactions and regulation (reference wiring, genes placed by orthology):
  111717953 [TRHR] activates Galphaq group (Galphaq, Gbeta5, Ggamma30A, 111694981 [GNA14], 111701809 [GNB1], 111715201 [GNB1], 111713855 [GNG12]).
  Galphaq group activates 111699736 [PLCB]/111703941 [PLCB]/111708579 [PLCB].
  Urodilatin activates 111705906 [NPR1]/111707749 [NPR1]/111716476 [NPR1].
  111705906 [NPR1]/111707749 [NPR1]/111716476 [NPR1] activates 3',5'-Cyclic GMP.
  3',5'-Cyclic GMP activates 111700247 [PRKG1] group (111700247 [PRKG1], 111700258 [PRKG1], 111701474 [PRKG1], 111713529 [PRKG1]).
  111703846 [GNRHR] group (111703846 [GNRHR], 111707530 [GNRHR], 111709995 [GNRHR], 111711249 [GNRHR]) activates Galphaq group and Galphas group (Galphas, Gbeta5, Ggamma30A, 111701809 [GNB1], 111715201 [GNB1], 111713855 [GNG12]).
  Galphas group activates Ac13E group (Ac13E, 111709929 [ADCY1], 111714019 [ADCY5], 111704198 [ADCY8]).
  Ac13E group activates 3',5'-Cyclic AMP.
  3',5'-Cyclic AMP activates Pka-C1.
  111696747 [CRHR1] group (111696747 [CRHR1], 111698469 [CRHR1], 111701867 [CRHR1], 111702467 [CRHR2]) activates Galphaq group, Galphai group (Galphai, Galphao, Gbeta5, Ggamma30A, 111696288 [GNAI], 111701809 [GNB1], 111715201 [GNB1], 111713855 [GNG12]) and Galphas group.
  Galphai group inhibits Ac13E group.
  Dopamine activates 111704532 [DRD2].
  111704532 [DRD2] activates Galphai group.
  111701068 [AVPR1A] activates Galphas group.
  chico activates Pi3K21B/111700386 [PIK3CA_B_D]/111701797 [PIK3CA_B_D].
  111701065 [JAK2] activates 111703470 [STAT5B]/111703983 [STAT5B].
  cta group (cta, Gbeta5, Ggamma30A, 111701809 [GNB1], 111715201 [GNB1], 111713855 [GNG12]) activates Rho1/111705000 [RHOA]/111713717 [RHOA].
  Mad activates 111707971 [SMAD4]/111710317 [SMAD4].
  111705215 [SRC]/111715535 [SRC] activates Pi3K21B/111700386 [PIK3CA_B_D]/111701797 [PIK3CA_B_D].

Genes:
  111717953: thyrotropin-releasing hormone receptor isoform X1 [K04282]
  Galphaq (111697305): guanine nucleotide-binding protein G(q) subunit alpha isoform X1 [K04634]
  111694981: guanine nucleotide-binding protein subunit alpha-11 [K04636]
  111701809: guanine nucleotide-binding protein G(I)/G(S)/G(T) subunit beta-1 [K04536]
  111715201: guanine nucleotide-binding protein subunit beta-1 isoform X1 [K04536]
  Gbeta5 (111707504): LOW QUALITY PROTEIN: guanine nucleotide-binding protein subunit beta-5-like [K04539]
  111713855: guanine nucleotide-binding protein subunit gamma-1 isoform X1 [K04347]
  Ggamma30A (111697332): guanine nucleotide-binding protein subunit gamma-e [K04547]
  111699736: 1-phosphatidylinositol 4,5-bisphosphate phosphodiesterase [K05858; EC 3.1.4.11]
  111703941: 1-phosphatidylinositol 4,5-bisphosphate phosphodiesterase [K05858; EC 3.1.4.11]
  111708579: 1-phosphatidylinositol 4,5-bisphosphate phosphodiesterase classes I and II [K05858; EC 3.1.4.11]
  Galphas (111707508): LOW QUALITY PROTEIN: guanine nucleotide-binding protein G(s) subunit alpha-like [K04632]
  111709929: adenylate cyclase type 1 [K08041; EC 4.6.1.1]
  111714019: adenylate cyclase type 6 [K08045; EC 4.6.1.1]
  111704198: uncharacterized protein LOC111704198 [K08048; EC 4.6.1.1]
  Ac13E (111705863): adenylate cyclase type 9 [K08049; EC 4.6.1.1]
  Pka-C1 (111701604): cAMP-dependent protein kinase catalytic subunit isoform X1 [K04345; EC 2.7.11.11]
  111696288: guanine nucleotide-binding protein G(k) subunit alpha [K04630]
  Galphai (111705157): guanine nucleotide-binding protein G(i) subunit alpha [K04630]
  Galphao (111702108): guanine nucleotide-binding protein G(o) subunit alpha [K04534]
  111703846: gonadotropin-releasing hormone II receptor [K04280]
  111707530: gonadotropin-releasing hormone II receptor [K04280]
  111709995: gonadotropin-releasing hormone receptor [K04280]
  111711249: gonadotropin-releasing hormone receptor [K04280]
  111696747: diuretic hormone receptor [K04578]
  111698469: diuretic hormone receptor [K04578]
  111701867: diuretic hormone receptor isoform X1 [K04578]
  111702467: corticotropin-releasing factor receptor 2 [K04579]
  111701068: isotocin receptor [K04226]
  111701065: tyrosine-protein kinase JAK2 isoform X1 [K04447; EC 2.7.10.2]
  111703470: signal transducer and activator of transcription 5B [K11224]
  111703983: signal transducer and activator of transcription 5A [K11224]
  111702428: monocarboxylate transporter 10 [K08187]
  111706484: type I iodothyronine deiodinase [K01562; EC 1.21.99.4]
  111705215: tyrosine-protein kinase Src64B isoform X1 [K05704; EC 2.7.10.2]
  111715535: tyrosine-protein kinase Src64B isoform X1 [K05704; EC 2.7.10.2]
  111705906: atrial natriuretic peptide receptor 1 [K12323; EC 4.6.1.2]
  111707749: receptor-type guanylate cyclase gcy-20 isoform X1 [K12323; EC 4.6.1.2]
  111716476: atrial natriuretic peptide receptor 1 isoform X1 [K12323; EC 4.6.1.2]
  111700247: cGMP-dependent protein kinase, isozyme 1 [K07376; EC 2.7.11.12]
  111700258: cGMP-dependent protein kinase, isozyme 1 [K07376; EC 2.7.11.12]
  111701474: cGMP-dependent protein kinase 1 isoform X1 [K07376; EC 2.7.11.12]
  111713529: cGMP-dependent protein kinase, isozyme 2 forms cD4/T1/T3A/T3B [K07376; EC 2.7.11.12]
  111704532: dopamine D2-like receptor [K04145]
  111696652: solute carrier family 40 member 1-like [K14685]
  chico (111716183): insulin receptor substrate 1 [K16172]
  111700386: phosphatidylinositol 4,5-bisphosphate 3-kinase catalytic subunit alpha isoform [K00922; EC 2.7.1.153]
  111701797: phosphatidylinositol 4,5-bisphosphate 3-kinase catalytic subunit beta isoform isoform X1 [K00922; EC 2.7.1.153]
  Pi3K21B (111697024): phosphatidylinositol 3-kinase regulatory subunit alpha [K02649]
  111704221: uncharacterized protein LOC111704221 [K04526]
  111706369: insulin [K04526]
  cta (111712669): guanine nucleotide-binding protein subunit alpha-12 [K04346]
  Rho1 (111704179): ras-like GTP-binding protein Rho1 [K04513]
  111705000: rho-related GTP-binding protein RhoA-D isoform X1 [K04513]
  111713717: ras-like GTP-binding protein rhoA isoform X1 [K04513]
  sax (111718372): activin receptor type-1 isoform X1 [K04675; EC 2.7.11.30]
  111708102: bone morphogenetic protein receptor type-1B [K13578; EC 2.7.11.30]
  tkv (111709543): bone morphogenetic protein receptor type-1B [K13578; EC 2.7.11.30]
  Mad (111700387): protein mothers against dpp [K04676]
  111707971: mothers against decapentaplegic homolog 4 [K04501]
  111710317: mothers against decapentaplegic homolog 4 [K04501]
  111701388: adiponectin receptor protein [K07297]
  111702081: adiponectin receptor protein [K07297]
  Lkb1 (111705079): serine/threonine-protein kinase stk11 [K07298; EC 2.7.11.1]
